Organism: Altericroceibacterium spongiae. Proteins placed by automatic annotation (unreviewed entries).

Member: 7-carboxy-7-deazaguanine synthase (EC 4.3.99.3). Genes: queE (D6851_09155, A0A420EK93)
  6-carboxy-5,6,7,8-tetrahydropterin + H(+) = 7-carboxy-7-carbaguanine + NH4(+) [RHEA:27974]
Member: 7-cyano-7-deazaguanine synthase (EC 6.3.4.20). Genes: queC (D6851_10525, A0A420EIM5)
  7-carboxy-7-carbaguanine + NH4(+) + 2 ATP = 7-cyano-7-carbaguanine + 2 AMP + 2 diphosphate + 2 H(+) [RHEA:27982]

Pathway: 7-cyano-7-deazaguanine biosynthesis (purine metabolism) in Altericroceibacterium spongiae.
